Fatty acid biosynthesis in Faecalibacillus intestinalis

Class: Lipid metabolism. Proteins placed by automatic annotation (unreviewed entries).

Member: beta-ketoacyl-[acyl-carrier-protein] synthase III (EC 2.3.1.180). Genes: C7U54_08685 (A0A2T3FYX2)
  malonyl-[ACP] + acetyl-CoA + H(+) = 3-oxobutanoyl-[ACP] + CO2 + CoA [RHEA:12080]
Member: 3-oxoacyl-[acyl-carrier-protein] reductase (EC 1.1.1.100). Genes: fabG (C7U54_08705, A0A2T3FYZ7)
  a (3R)-hydroxyacyl-[ACP] + NADP(+) = a 3-oxoacyl-[ACP] + NADPH + H(+) [RHEA:17397]
Member: beta-ketoacyl-[acyl-carrier-protein] synthase I (EC 2.3.1.41); beta-ketoacyl-[acyl-carrier-protein] synthase II (EC 2.3.1.179). Genes: fabF (C7U54_08710, A0A2T3FZ04)
  a fatty acyl-[ACP] + malonyl-[ACP] + H(+) = a 3-oxoacyl-[ACP] + holo-[ACP] + CO2 [RHEA:22836]
  (9Z)-hexadecenoyl-[ACP] + malonyl-[ACP] + H(+) = 3-oxo-(11Z)-octadecenoyl-[ACP] + holo-[ACP] + CO2 [RHEA:55040]
Other members. Genes: acpP (C7U54_08660, A0A2T3FYU5), C7U54_08665 (A0A2T3FYV6), acpP (C7U54_06745, A0A2T3G1X5)
